Clusters of the STRING functional association network
Organism: Dickeya dadantii

Mixed, incl. Amidohydrolase, and LOG family: abgT (Aminobenzoyl-glutamate transport protein); ADM97674.1 (Peptidase M20D, amidohydrolase); ybbN (Predicted thioredoxin domain-containing protein); ybbO (Predicted oxidoreductase with NAD(P)-binding Rossmann-fold domain); tesA (Multifunctional acyl-CoA thioesterase I and protease I and lysophospho); ybbA (Predicted transporter subunit: ATP-binding component of ABC superfamil); ybbP (Predicted inner membrane protein); abgA (Catalyzes the cleavage of p-aminobenzoyl-glutamate to p-aminobenzoate ); abgB (AbgB); ADM99406.1 (Amidohydrolase amhX); ADM99405.1 (Protein involved in (DEPRECATED) molecular function unknown and (DEPRE); ADM99998.1 (Decarboxylase family protein); ADM96728.1 (Peptidase M20D, amidohydrolase); fxsA (Inner membrane protein); ADM98267.1 (Twin-arginine translocation signal domain protein); ADM98161.1 (Peptidase M20D, amidohydrolase); ADM96727.1 (Protein involved in (DEPRECATED) molecular function unknown and (DEPRE)
Amidohydrolase: abgT (Aminobenzoyl-glutamate transport protein); ADM97674.1 (Peptidase M20D, amidohydrolase); abgA (Catalyzes the cleavage of p-aminobenzoyl-glutamate to p-aminobenzoate ); abgB (AbgB); ADM98161.1 (Peptidase M20D, amidohydrolase)
Mixed, incl. Thioredoxin, and SGNH hydrolase-type esterase domain: ybbN (Predicted thioredoxin domain-containing protein); ybbO (Predicted oxidoreductase with NAD(P)-binding Rossmann-fold domain); tesA (Multifunctional acyl-CoA thioesterase I and protease I and lysophospho); ybbA (Predicted transporter subunit: ATP-binding component of ABC superfamil); ybbP (Predicted inner membrane protein)
Mixed, incl. PUA-like superfamily, and Acetyltransferase (GNAT) domain: ADM96273.1 (Putative acetyltransferase); ADM96275.1 (Protein involved in (DEPRECATED) molecular function unknown and (DEPRE); ADM96276.1 (Hypothetical exported protein); ADM97071.1 (Unknown phage protein); ADM97072.1 (Acetyltransferase, GNAT family)
Mixed, incl. Viral process, and Bacteriophage T4, Gp38, tail fibre assembly: ADM98767.1 (Phage baseplate assembly protein); ADM98768.1 (Baseplate assembly protein J); ADM98769.1 (Protein involved in structural molecule activity); ADN00340.1 (Lytic enzyme); ADM96488.1 (Probable tail length tape measure protein); ADM97070.1 (Phage integrase); ADM97105.1 (Hypothetical protein); ADM97104.1 (Hypothetical protein); ADM97103.1 (Hypothetical protein); ADM97102.1 (Tail fiber assembly protein); ADM97101.1 (Probable tail fiber protein); ADM97100.1 (Hemolysins-like protein containing CBS domains); ADM97099.1 (Putative bacteriophage protein); ADM97098.1 (Hypothetical protein); ADM97097.1 (Phage-related tail protein); ADM97096.1 (Hypothetical protein); ADM97095.1 (Protein involved in (DEPRECATED) molecular function unknown and (DEPRE); ADM97094.1 (Protein involved in (DEPRECATED) molecular function unknown and (DEPRE); ADM97093.1 (Holin); ADM97092.1 (Hypothetical protein); ADM97091.1 (Conserved hypothetical phage protein); ADM97090.1 (Hypothetical protein); ADM97089.1 (Hypothetical protein); ADM97088.1 (Probable head completion/stabilization protein); ADM97087.1 (Probable terminase, endonuclease subunit); ADM97086.1 (Probable phage protein); ADM97085.1 (Protein involved in viral capsid assembly); ADM97084.1 (Possible [Haemophilus phage HP1] orf16-like phage protein); ADM97083.1 (Probable portal protein); ADM97082.1 (Bacteriophage transcription regulator protein); ADM96382.1 (Tail fiber protein); ADM96383.1 (Tail fiber protein); ADM96384.1 (Probable tail fiber assembly protein); ADM98764.1 (Putative phage tail protein); ADM98763.1 (Phage P2 tail protein); ADM98760.1 (Hypothetical Zinc-finger containing protein); pin (DNA-invertase); ADM98777.1 (Putative side tail fiber protein); ADM98778.1 (Tail fiber assembly protein); ADM98779.1 (Major tail sheath protein); ADM98780.1 (Major tail tube protein); ADM98781.1 (GpE); ADM98782.1 (Putative bacteriophage protein); ADM98784.1 (Putative bacteriophage tail fiber protein U); ADM98785.1 (Gene D protein); ADM96388.1 (Probable tail fiber assembly protein); ADM98761.1 (Replication gene A protein); ADM96385.1 (Tail fiber protein); ADM96386.1 (Tail fiber assembly protein); ADM96387.1 (Tail fiber protein); ADM98766.1 (Protein involved in (DEPRECATED) molecular function unknown and (DEPRE); ADM98770.1 (Tail fiber protein)
Mixed, incl. Viral process, and Bacteriophage T4, Gp38, tail fibre assembly: ADM98767.1 (Phage baseplate assembly protein); ADM98768.1 (Baseplate assembly protein J); ADM98769.1 (Protein involved in structural molecule activity); ADM97070.1 (Phage integrase); ADM97088.1 (Probable head completion/stabilization protein); ADM97087.1 (Probable terminase, endonuclease subunit); ADM97086.1 (Probable phage protein); ADM97085.1 (Protein involved in viral capsid assembly); ADM97084.1 (Possible [Haemophilus phage HP1] orf16-like phage protein); ADM97083.1 (Probable portal protein); ADM96382.1 (Tail fiber protein); ADM96383.1 (Tail fiber protein); ADM96384.1 (Probable tail fiber assembly protein); ADM98764.1 (Putative phage tail protein); ADM98763.1 (Phage P2 tail protein); ADM98760.1 (Hypothetical Zinc-finger containing protein); pin (DNA-invertase); ADM98777.1 (Putative side tail fiber protein); ADM98778.1 (Tail fiber assembly protein); ADM98779.1 (Major tail sheath protein); ADM98780.1 (Major tail tube protein); ADM98781.1 (GpE); ADM98784.1 (Putative bacteriophage tail fiber protein U); ADM98785.1 (Gene D protein); ADM96388.1 (Probable tail fiber assembly protein); ADM98761.1 (Replication gene A protein); ADM96385.1 (Tail fiber protein); ADM96386.1 (Tail fiber assembly protein); ADM96387.1 (Tail fiber protein); ADM98766.1 (Protein involved in (DEPRECATED) molecular function unknown and (DEPRE); ADM98770.1 (Tail fiber protein)
Mixed, incl. Virion assembly, and Tail protein I: ADM98767.1 (Phage baseplate assembly protein); ADM98768.1 (Baseplate assembly protein J); ADM98769.1 (Protein involved in structural molecule activity); ADM97088.1 (Probable head completion/stabilization protein); ADM97087.1 (Probable terminase, endonuclease subunit); ADM97086.1 (Probable phage protein); ADM97085.1 (Protein involved in viral capsid assembly); ADM97084.1 (Possible [Haemophilus phage HP1] orf16-like phage protein); ADM97083.1 (Probable portal protein); ADM98764.1 (Putative phage tail protein); ADM98763.1 (Phage P2 tail protein); ADM98779.1 (Major tail sheath protein); ADM98780.1 (Major tail tube protein); ADM98781.1 (GpE); ADM98784.1 (Putative bacteriophage tail fiber protein U); ADM98785.1 (Gene D protein); ADM98766.1 (Protein involved in (DEPRECATED) molecular function unknown and (DEPRE); ADM98770.1 (Tail fiber protein)
Mixed, incl. Tail protein I, and Baseplate wedge protein gp25: ADM98767.1 (Phage baseplate assembly protein); ADM98768.1 (Baseplate assembly protein J); ADM98769.1 (Protein involved in structural molecule activity); ADM98763.1 (Phage P2 tail protein); ADM98779.1 (Major tail sheath protein); ADM98780.1 (Major tail tube protein); ADM98784.1 (Putative bacteriophage tail fiber protein U); ADM98785.1 (Gene D protein); ADM98766.1 (Protein involved in (DEPRECATED) molecular function unknown and (DEPRE); ADM98770.1 (Tail fiber protein)
Mixed, incl. Tail protein I, and Baseplate wedge protein gp25: ADM98767.1 (Phage baseplate assembly protein); ADM98768.1 (Baseplate assembly protein J); ADM98769.1 (Protein involved in structural molecule activity); ADM98763.1 (Phage P2 tail protein); ADM98766.1 (Protein involved in (DEPRECATED) molecular function unknown and (DEPRE)
Mixed, incl. tRNA threonylcarbamoyladenosine modification, and HTH domain: yjeE (ATPase with strong ADP affinity); yaeR (Predicted lyase); tilS (tRNA(Ile)-lysidine synthetase); tadA (tRNA-specific adenosine-34 deaminase); ygjD (Predicted peptidase); yeaZ (Predicted peptidase); birA (Bifunctional ligase/repressor BirA)
Virion assembly: ADM97088.1 (Probable head completion/stabilization protein); ADM97087.1 (Probable terminase, endonuclease subunit); ADM97086.1 (Probable phage protein); ADM97085.1 (Protein involved in viral capsid assembly); ADM97084.1 (Possible [Haemophilus phage HP1] orf16-like phage protein); ADM97083.1 (Probable portal protein)
Phage tail fibre protein, and Bacteriophage T4, Gp38, tail fibre assembly: ADM96383.1 (Tail fiber protein); ADM96384.1 (Probable tail fiber assembly protein); ADM96388.1 (Probable tail fiber assembly protein); ADM96385.1 (Tail fiber protein); ADM96386.1 (Tail fiber assembly protein); ADM96387.1 (Tail fiber protein)
Mostly uncharacterized, incl. Movement in host, and Tail protein I: ADM97105.1 (Hypothetical protein); ADM97104.1 (Hypothetical protein); ADM97103.1 (Hypothetical protein); ADM97102.1 (Tail fiber assembly protein); ADM97101.1 (Probable tail fiber protein); ADM97100.1 (Hemolysins-like protein containing CBS domains); ADM97099.1 (Putative bacteriophage protein); ADM97098.1 (Hypothetical protein); ADM97097.1 (Phage-related tail protein); ADM97096.1 (Hypothetical protein); ADM97095.1 (Protein involved in (DEPRECATED) molecular function unknown and (DEPRE); ADM97094.1 (Protein involved in (DEPRECATED) molecular function unknown and (DEPRE); ADM97093.1 (Holin); ADM97092.1 (Hypothetical protein); ADM97091.1 (Conserved hypothetical phage protein); ADM97090.1 (Hypothetical protein); ADM97089.1 (Hypothetical protein); ADM97082.1 (Bacteriophage transcription regulator protein)
Mixed, incl. Tail protein I, and Baseplate protein J-like: ADM97105.1 (Hypothetical protein); ADM97102.1 (Tail fiber assembly protein); ADM97101.1 (Probable tail fiber protein); ADM97100.1 (Hemolysins-like protein containing CBS domains); ADM97099.1 (Putative bacteriophage protein); ADM97097.1 (Phage-related tail protein)
Mixed, incl. Bacteriophage tail completion protein R, and Hedgehog signalling/DD-peptidase zinc-binding domain superfamily: ADM97095.1 (Protein involved in (DEPRECATED) molecular function unknown and (DEPRE); ADM97094.1 (Protein involved in (DEPRECATED) molecular function unknown and (DEPRE); ADM97092.1 (Hypothetical protein); ADM97091.1 (Conserved hypothetical phage protein); ADM97090.1 (Hypothetical protein); ADM97089.1 (Hypothetical protein)
Mixed, incl. Bacteriophage T4, Gp19, tail tube, and Baseplate wedge protein gp25: ADM99960.1 (Protein involved in (DEPRECATED) molecular function unknown and (DEPRE); ADM99961.1 (Protein involved in (DEPRECATED) molecular function unknown and (DEPRE); ADM99962.1 (Phage tail sheath protein FI); ADM99963.1 (Protein involved in (DEPRECATED) molecular function unknown and (DEPRE); ADM99964.1 (Hypothetical protein); ADM99966.1 (Protein involved in cell wall catabolic process); ADM99967.1 (Protein involved in (DEPRECATED) molecular function unknown and (DEPRE); ADM99968.1 (Hypothetical protein); ADM99969.1 (Protein involved in (DEPRECATED) molecular function unknown and (DEPRE); ADM99970.1 (Protein involved in (DEPRECATED) molecular function unknown and (DEPRE); ADM99972.1 (Protein involved in (DEPRECATED) molecular function unknown and (DEPRE); ADM99973.1 (Protein involved in (DEPRECATED) molecular function unknown and (DEPRE)
Mixed, incl. Bacteriophage T4, Gp19, tail tube, and Baseplate wedge protein gp25: ADM99962.1 (Phage tail sheath protein FI); ADM99963.1 (Protein involved in (DEPRECATED) molecular function unknown and (DEPRE); ADM99964.1 (Hypothetical protein); ADM99967.1 (Protein involved in (DEPRECATED) molecular function unknown and (DEPRE); ADM99969.1 (Protein involved in (DEPRECATED) molecular function unknown and (DEPRE); ADM99970.1 (Protein involved in (DEPRECATED) molecular function unknown and (DEPRE)
Mixed, incl. Replication gene A protein, and Protein of unknown function DUF2732: ADM97075.1 (Regulatory protein CII); ADM97076.1 (Protein involved in (DEPRECATED) molecular function unknown and (DEPRE); ADM97077.1 (Protein involved in (DEPRECATED) molecular function unknown and (DEPRE); ADM97079.1 (Protein involved in (DEPRECATED) molecular function unknown and (DEPRE); ADM97080.1 (Protein involved in DNA-dependent DNA replication); ADM97078.1 (Protein involved in (DEPRECATED) molecular function unknown and (DEPRE)
Mixed, incl. Antimicrobial, and Holin activity: ADM99102.1 (Holin); ADM99103.1 (Lysozyme); ADM99104.1 (Putative regulatory protein); ADM99101.1 (Protein involved in (DEPRECATED) molecular function unknown and (DEPRE); ADM99105.1 (Protein involved in (DEPRECATED) molecular function unknown and (DEPRE)
Mixed, incl. Protein transmembrane transport, and Hcp1-like superfamily: yneC (Protein involved in oxidoreductase activity and antibiotic biosyntheti); rumA (23S rRNA (Uracil-5-) -methyltransferase rumA); ADM98694.1 (Secreted protein Hcp); ADM98695.1 (Protein involved in (DEPRECATED) molecular function unknown and (DEPRE); ADM97693.1 (Protein involved in (DEPRECATED) molecular function unknown and (DEPRE); ADM97692.1 (Protein involved in binding); ADM97691.1 (Hypothetical protein); ADM97690.1 (IcmF-related protein); ADM97689.1 (Hypothetical protein); ADM97688.1 (Hypothetical protein); ADM97687.1 (Response regulator of zinc sigma-54-dependent two-component system); ADM97686.1 (Protein involved in nucleotide binding, nucleoside-triphosphatase acti); ADM97685.1 (Chemotaxis motB protein); ADM97684.1 (ImpJ); ADM97683.1 (Putative lipoprotein); ADM97682.1 (Protein involved in (DEPRECATED) molecular function unknown and (DEPRE); ADM97681.1 (Protein involved in (DEPRECATED) molecular function unknown and (DEPRE); ADM97680.1 (Protein involved in (DEPRECATED) molecular function unknown and (DEPRE); ADM97679.1 (Protein involved in (DEPRECATED) molecular function unknown and (DEPRE); ADM97678.1 (Protein involved in (DEPRECATED) molecular function unknown and (DEPRE); ADM97677.1 (ImpB); ADM97675.1 (Protein involved in (DEPRECATED) molecular function unknown and (DEPRE); ADM97672.1 (Protein involved in (DEPRECATED) molecular function unknown and (DEPRE); ADM97671.1 (Putative membrane protein); ADM97670.1 (Protein involved in (DEPRECATED) molecular function unknown and (DEPRE); ADM97669.1 (Putative membrane protein); ADM97668.1 (Hypothetical protein); rhsIC (Hypothetical protein); ADM97665.1 (Protein involved in (DEPRECATED) molecular function unknown and (DEPRE); ADM97664.1 (Protein involved in (DEPRECATED) molecular function unknown and (DEPRE); ADM97661.1 (Phospholipase A1); ADM97660.1 (VgrG protein); hcpB (Hcp); ADM97129.1 (Acetyltransferase); ADM97130.1 (Protein involved in transcription factor activity, sequence-specific D); ADM97131.1 (Cytosine/purine/uracil/thiamine/allantoin permease family protein); yfeX (Protein involved in (DEPRECATED) molecular function unknown and (DEPRE); ADM97134.1 (Integrase); ADM97135.1 (Secreted protein Hcp); ADM97136.1 (Protein involved in (DEPRECATED) molecular function unknown and (DEPRE); rhsIA (Hypothetical protein); rhsA (Rhs-family protein); ADM97067.1 (Protein involved in (DEPRECATED) molecular function unknown and (DEPRE); vgrGA (Putative Rhs accessory genetic element); hcpA (Hcp); ADN00215.1 (Putative membrane protein); ADM99134.1 (Hcp); vgrGB (Putative Rhs accessory genetic element); ADM99132.1 (Protein involved in (DEPRECATED) molecular function unknown and (DEPRE); rhsB (Rhs-family protein); rhsC (Putative membrane protein); ADM97676.1 (Protein involved in (DEPRECATED) molecular function unknown and (DEPRE); rhsIB (Hypothetical protein)
Mixed, incl. Protein transmembrane transport, and YD repeat: ADM98694.1 (Secreted protein Hcp); ADM98695.1 (Protein involved in (DEPRECATED) molecular function unknown and (DEPRE); ADM97693.1 (Protein involved in (DEPRECATED) molecular function unknown and (DEPRE); ADM97692.1 (Protein involved in binding); ADM97691.1 (Hypothetical protein); ADM97690.1 (IcmF-related protein); ADM97689.1 (Hypothetical protein); ADM97688.1 (Hypothetical protein); ADM97687.1 (Response regulator of zinc sigma-54-dependent two-component system); ADM97686.1 (Protein involved in nucleotide binding, nucleoside-triphosphatase acti); ADM97685.1 (Chemotaxis motB protein); ADM97684.1 (ImpJ); ADM97683.1 (Putative lipoprotein); ADM97682.1 (Protein involved in (DEPRECATED) molecular function unknown and (DEPRE); ADM97681.1 (Protein involved in (DEPRECATED) molecular function unknown and (DEPRE); ADM97680.1 (Protein involved in (DEPRECATED) molecular function unknown and (DEPRE); ADM97679.1 (Protein involved in (DEPRECATED) molecular function unknown and (DEPRE); ADM97678.1 (Protein involved in (DEPRECATED) molecular function unknown and (DEPRE); ADM97677.1 (ImpB); ADM97675.1 (Protein involved in (DEPRECATED) molecular function unknown and (DEPRE); ADM97672.1 (Protein involved in (DEPRECATED) molecular function unknown and (DEPRE); ADM97671.1 (Putative membrane protein); ADM97670.1 (Protein involved in (DEPRECATED) molecular function unknown and (DEPRE); ADM97669.1 (Putative membrane protein); ADM97668.1 (Hypothetical protein); rhsIC (Hypothetical protein); ADM97665.1 (Protein involved in (DEPRECATED) molecular function unknown and (DEPRE); ADM97664.1 (Protein involved in (DEPRECATED) molecular function unknown and (DEPRE); ADM97661.1 (Phospholipase A1); ADM97660.1 (VgrG protein); hcpB (Hcp); rhsIA (Hypothetical protein); rhsA (Rhs-family protein); ADM97067.1 (Protein involved in (DEPRECATED) molecular function unknown and (DEPRE); vgrGA (Putative Rhs accessory genetic element); hcpA (Hcp); ADN00215.1 (Putative membrane protein); ADM99134.1 (Hcp); vgrGB (Putative Rhs accessory genetic element); ADM99132.1 (Protein involved in (DEPRECATED) molecular function unknown and (DEPRE); rhsB (Rhs-family protein); rhsC (Putative membrane protein); ADM97676.1 (Protein involved in (DEPRECATED) molecular function unknown and (DEPRE); rhsIB (Hypothetical protein)
Mixed, incl. Protein transmembrane transport, and Hcp1-like superfamily: ADM98694.1 (Secreted protein Hcp); ADM98695.1 (Protein involved in (DEPRECATED) molecular function unknown and (DEPRE); ADM97693.1 (Protein involved in (DEPRECATED) molecular function unknown and (DEPRE); ADM97692.1 (Protein involved in binding); ADM97691.1 (Hypothetical protein); ADM97690.1 (IcmF-related protein); ADM97689.1 (Hypothetical protein); ADM97688.1 (Hypothetical protein); ADM97687.1 (Response regulator of zinc sigma-54-dependent two-component system); ADM97686.1 (Protein involved in nucleotide binding, nucleoside-triphosphatase acti); ADM97685.1 (Chemotaxis motB protein); ADM97684.1 (ImpJ); ADM97683.1 (Putative lipoprotein); ADM97682.1 (Protein involved in (DEPRECATED) molecular function unknown and (DEPRE); ADM97681.1 (Protein involved in (DEPRECATED) molecular function unknown and (DEPRE); ADM97680.1 (Protein involved in (DEPRECATED) molecular function unknown and (DEPRE); ADM97679.1 (Protein involved in (DEPRECATED) molecular function unknown and (DEPRE); ADM97678.1 (Protein involved in (DEPRECATED) molecular function unknown and (DEPRE); ADM97677.1 (ImpB); ADM97675.1 (Protein involved in (DEPRECATED) molecular function unknown and (DEPRE); ADM97661.1 (Phospholipase A1); ADM97660.1 (VgrG protein); hcpB (Hcp); rhsIA (Hypothetical protein); rhsA (Rhs-family protein); ADM97067.1 (Protein involved in (DEPRECATED) molecular function unknown and (DEPRE); vgrGA (Putative Rhs accessory genetic element); hcpA (Hcp); ADN00215.1 (Putative membrane protein); ADM99134.1 (Hcp); vgrGB (Putative Rhs accessory genetic element); ADM99132.1 (Protein involved in (DEPRECATED) molecular function unknown and (DEPRE); rhsB (Rhs-family protein); ADM97676.1 (Protein involved in (DEPRECATED) molecular function unknown and (DEPRE); rhsIB (Hypothetical protein)
Protein transmembrane transport, and Hcp1-like superfamily: ADM98694.1 (Secreted protein Hcp); ADM98695.1 (Protein involved in (DEPRECATED) molecular function unknown and (DEPRE); ADM97693.1 (Protein involved in (DEPRECATED) molecular function unknown and (DEPRE); ADM97692.1 (Protein involved in binding); ADM97691.1 (Hypothetical protein); ADM97690.1 (IcmF-related protein); ADM97689.1 (Hypothetical protein); ADM97688.1 (Hypothetical protein); ADM97687.1 (Response regulator of zinc sigma-54-dependent two-component system); ADM97686.1 (Protein involved in nucleotide binding, nucleoside-triphosphatase acti); ADM97685.1 (Chemotaxis motB protein); ADM97684.1 (ImpJ); ADM97683.1 (Putative lipoprotein); ADM97682.1 (Protein involved in (DEPRECATED) molecular function unknown and (DEPRE); ADM97681.1 (Protein involved in (DEPRECATED) molecular function unknown and (DEPRE); ADM97680.1 (Protein involved in (DEPRECATED) molecular function unknown and (DEPRE); ADM97679.1 (Protein involved in (DEPRECATED) molecular function unknown and (DEPRE); ADM97678.1 (Protein involved in (DEPRECATED) molecular function unknown and (DEPRE); ADM97677.1 (ImpB); ADM97675.1 (Protein involved in (DEPRECATED) molecular function unknown and (DEPRE); ADM97661.1 (Phospholipase A1); ADM97660.1 (VgrG protein); hcpB (Hcp); vgrGA (Putative Rhs accessory genetic element); hcpA (Hcp); ADN00215.1 (Putative membrane protein); ADM99134.1 (Hcp); vgrGB (Putative Rhs accessory genetic element); ADM97676.1 (Protein involved in (DEPRECATED) molecular function unknown and (DEPRE)
Protein transmembrane transport, and Hcp1-like superfamily: ADM97691.1 (Hypothetical protein); ADM97690.1 (IcmF-related protein); ADM97689.1 (Hypothetical protein); ADM97688.1 (Hypothetical protein); ADM97687.1 (Response regulator of zinc sigma-54-dependent two-component system); ADM97686.1 (Protein involved in nucleotide binding, nucleoside-triphosphatase acti); ADM97685.1 (Chemotaxis motB protein); ADM97684.1 (ImpJ); ADM97683.1 (Putative lipoprotein); ADM97682.1 (Protein involved in (DEPRECATED) molecular function unknown and (DEPRE); ADM97681.1 (Protein involved in (DEPRECATED) molecular function unknown and (DEPRE); ADM97680.1 (Protein involved in (DEPRECATED) molecular function unknown and (DEPRE); ADM97679.1 (Protein involved in (DEPRECATED) molecular function unknown and (DEPRE); ADM97678.1 (Protein involved in (DEPRECATED) molecular function unknown and (DEPRE); ADM97677.1 (ImpB); ADM97661.1 (Phospholipase A1); ADM97660.1 (VgrG protein); hcpB (Hcp); vgrGA (Putative Rhs accessory genetic element); hcpA (Hcp); ADN00215.1 (Putative membrane protein); ADM99134.1 (Hcp); vgrGB (Putative Rhs accessory genetic element)
Protein transmembrane transport: ADM97691.1 (Hypothetical protein); ADM97690.1 (IcmF-related protein); ADM97689.1 (Hypothetical protein); ADM97686.1 (Protein involved in nucleotide binding, nucleoside-triphosphatase acti); ADM97685.1 (Chemotaxis motB protein); ADM97684.1 (ImpJ); ADM97683.1 (Putative lipoprotein); ADM97682.1 (Protein involved in (DEPRECATED) molecular function unknown and (DEPRE); ADM97681.1 (Protein involved in (DEPRECATED) molecular function unknown and (DEPRE); ADM97680.1 (Protein involved in (DEPRECATED) molecular function unknown and (DEPRE); ADM97679.1 (Protein involved in (DEPRECATED) molecular function unknown and (DEPRE); ADM97678.1 (Protein involved in (DEPRECATED) molecular function unknown and (DEPRE); ADM97677.1 (ImpB); ADM97661.1 (Phospholipase A1); ADM97660.1 (VgrG protein); vgrGA (Putative Rhs accessory genetic element); vgrGB (Putative Rhs accessory genetic element)
Protein transmembrane transport: ADM97690.1 (IcmF-related protein); ADM97689.1 (Hypothetical protein); ADM97685.1 (Chemotaxis motB protein); ADM97684.1 (ImpJ); ADM97683.1 (Putative lipoprotein); ADM97682.1 (Protein involved in (DEPRECATED) molecular function unknown and (DEPRE); ADM97681.1 (Protein involved in (DEPRECATED) molecular function unknown and (DEPRE); ADM97680.1 (Protein involved in (DEPRECATED) molecular function unknown and (DEPRE); ADM97679.1 (Protein involved in (DEPRECATED) molecular function unknown and (DEPRE); ADM97678.1 (Protein involved in (DEPRECATED) molecular function unknown and (DEPRE); ADM97677.1 (ImpB)
Protein transmembrane transport: ADM97685.1 (Chemotaxis motB protein); ADM97684.1 (ImpJ); ADM97680.1 (Protein involved in (DEPRECATED) molecular function unknown and (DEPRE); ADM97678.1 (Protein involved in (DEPRECATED) molecular function unknown and (DEPRE); ADM97677.1 (ImpB)
